Organism: Homo sapiens
Evidence: text mining, prediction, high-throughput screens or automatic expansion of pathway diagrams; not curated as such by hand

Text-mined or predicted regulation:
- Transcription factors without a cited paper, each regulates transcription of [this gene product]: CEBPA, CTCF, ESR1, FOXA1, HNF4A, STAT1, TFAP2C, ZNF263 [PAZAR, DoRothEA confidence D]; EGR1 [HOCOMOCO, PAZAR, DoRothEA confidence C]

Target: GRTP1
Identifier: Q5TC63
Protein name: Growth hormone-regulated TBC protein 1